Protein neddylation in Leptidea sinapis

Class: Protein modification. Proteins placed by automatic annotation (unreviewed entries).

Other members. Genes: LSINAPIS_LOCUS2622 (A0A5E4PW78), LSINAPIS_LOCUS11993 (A0A5E4QUD7)
